1-deoxy-D-xylulose 5-phosphate biosynthesis in Alteribacter lacisalsi

Class: Metabolic intermediate biosynthesis. Proteins placed by automatic annotation (unreviewed entries).

Sub-pathway: 1-deoxy-D-xylulose 5-phosphate from D-glyceraldehyde 3-phosphate and pyruvate
Step 1 of 1: 1-deoxy-D-xylulose-5-phosphate synthase (EC 2.2.1.7). Genes: dxs (CR205_08295, A0A2W0HCI6)
  D-glyceraldehyde 3-phosphate + pyruvate + H(+) = 1-deoxy-D-xylulose 5-phosphate + CO2 [RHEA:12605]
